O2/CO2 exchange in erythrocytes

Organism: Canis familiaris
Source: Reactome R-CFA-1480926; GO: bicarbonate transport (GO:0015701)

Inferred computationally, by protein orthology, from the curated human pathway; names of forms and residue numbers follow that pathway's proteins.

Evidence (PubMed): 17573207, 19879980, 15491402, 10747205, 16679072, 9050246

Part of: Transport of small molecules
Child pathways:
- Erythrocytes take up oxygen and release carbon dioxide
- Erythrocytes take up carbon dioxide and release oxygen

Participating genes (sub-pathways included) (12): AQP1, CA1, CA2, CA4, CYB5R1, CYB5R2, CYB5R4, CYB5RL, HBQ1, LOC609402, RHAG, SLC4A1